L-alanine degradation via transaminase pathway in Anopheles minimus

Class: Amino-acid degradation. Proteins placed by automatic annotation (unreviewed entries).

Sub-pathway: pyruvate from L-alanine
Step 1 of 1: alanine transaminase (EC 2.6.1.2). Genes: AMIN001087 (A0A182VSP7)
  L-alanine + 2-oxoglutarate = pyruvate + L-glutamate [RHEA:19453]
